Alanine, aspartate and glutamate metabolism - Salinicoccus sp. HZC-1
KEGG pathway sahz00250
Organism: Salinicoccus sp. HZC-1 (Prokaryotes > Bacteria > Bacilli > Salinicoccus)
Genes are placed on KEGG's reference pathway by orthology. The organism may not use every step.
Only part of this genome's gene assignments is listed here.
Class: Metabolism > Amino acid metabolism

Reactions:
L-Glutamate <=> Ammonia + 2-Oxoglutarate. L-Glutamate + NAD+ + H2O <=> 2-Oxoglutarate + Ammonia + NADH + H+ (R00243, EC 1.4.1.2). Catalysed by glutamate dehydrogenase: ACKRAT_02870.
L-Glutamate <=> Ammonia + 2-Oxoglutarate. L-Glutamate + NADP+ + H2O <=> 2-Oxoglutarate + Ammonia + NADPH + H+ (R00248, EC 1.4.1.13). Catalysed by glutamate synthase (NADPH) large chain: gltB (ACKRAT_12655).
L-Glutamine + 2-Oxoglutarate => L-Glutamate. 2 L-Glutamate + NADP+ <=> L-Glutamine + 2-Oxoglutarate + NADPH + H+ (R00114, EC 1.4.1.13). Catalysed by glutamate synthase (NADPH) large chain: gltB.
L-Glutamate => L-Glutamine. ATP + L-Glutamate + Ammonia <=> ADP + Orthophosphate + L-Glutamine (R00253, EC 6.3.1.2). Catalysed by glutamine synthetase: glnA (ACKRAT_00840), glnA (ACKRAT_12935), glnA (ACKRAT_12975).
L-Glutamine => Ammonia + L-Glutamate. L-Glutamine + H2O <=> L-Glutamate + Ammonia (R00256, EC 3.5.1.2, 6.3.5.5). Catalysed by carbamoyl-phosphate synthase large subunit: ACKRAT_12305; carbamoyl-phosphate synthase small subunit: carA (ACKRAT_05075); phosphoribosylformylglycinamidine synthase subunit PurQ / glutaminase: purQ (ACKRAT_04610).
L-Glutamine => Carbamoyl phosphate. 2 ATP + L-Glutamine + HCO3- + H2O <=> 2 ADP + Orthophosphate + L-Glutamate + Carbamoyl phosphate (R00575, EC 6.3.5.5). Catalysed by carbamoyl-phosphate synthase large subunit: ACKRAT_12305; carbamoyl-phosphate synthase small subunit: carA.
L-Glutamine => D-Glucosamine 6-phosphate. L-Glutamine + D-Fructose 6-phosphate <=> L-Glutamate + D-Glucosamine 6-phosphate (R00768, EC 2.6.1.16). Catalysed by glutamine---fructose-6-phosphate transaminase (isomerizing): glmS (ACKRAT_01640).
L-Glutamine => 5-Phosphoribosylamine. 5-Phosphoribosylamine + Diphosphate + L-Glutamate <=> L-Glutamine + 5-Phospho-alpha-D-ribose 1-diphosphate + H2O (R01072, EC 2.4.2.14). Catalysed by amidophosphoribosyltransferase: purF (ACKRAT_04620).
N6-(1,2-Dicarboxyethyl)-AMP => Fumarate. N6-(1,2-Dicarboxyethyl)-AMP <=> Fumarate + AMP (R01083, EC 4.3.2.2). Catalysed by adenylosuccinate lyase: purB (ACKRAT_10450).
N-(L-Arginino)succinate => Fumarate. N-(L-Arginino)succinate <=> Fumarate + L-Arginine (R01086, EC 4.3.2.1). Catalysed by argininosuccinate lyase: argH (ACKRAT_06700).
